N(7)-methylguanine-tRNA biosynthesis in Methylobacterium haplocladii

Class: tRNA modification. Proteins placed by automatic annotation (unreviewed entries).

Member: tRNA (guanine(46)-N(7))-methyltransferase (EC 2.1.1.33). Genes: trmB (MHA02_14400, A0A512IN52)
  guanosine(46) in tRNA + S-adenosyl-L-methionine = N(7)-methylguanosine(46) in tRNA + S-adenosyl-L-homocysteine [RHEA:42708]
